Isoprenoid biosynthesis in Myxococcus xanthus DK 1622

Genome GCF_000012685.1 (Myxococcota); 10 of 18 orthologous groups present.

- GlpA, Glycerol-3-phosphate dehydrogenase (COG0578; EC 1.1.5.3): MXAN_RS35470 (WP_011557248.1, 565 aa)
  a quinone + sn-glycerol 3-phosphate = dihydroxyacetone phosphate + a quinol
- GpsA, Glycerol-3-phosphate dehydrogenase (COG0240; EC 1.1.1.94): MXAN_RS06555 (WP_011551471.1, 335 aa)
  (1) sn-glycerol 3-phosphate + NAD(+) = dihydroxyacetone phosphate + NADH + H(+). (2) sn-glycerol 3-phosphate + NADP(+) = dihydroxyacetone phosphate + NADPH + H(+)
- DAK1, Dihydroxyacetone kinase (COG2376; EC 2.7.1.29;EC 2.7.1.121): MXAN_RS03000 (WP_011550749.1, 566 aa)
  dihydroxyacetone + ATP = dihydroxyacetone phosphate + ADP + H(+); dihydroxyacetone + phosphoenolpyruvate = dihydroxyacetone phosphate + pyruvate
- PksG, 3-hydroxy-3-methylglutaryl CoA synthase (COG3425; EC 2.3.3.10): MXAN_RS19175 (WP_011553955.1, 416 aa), MXAN_RS19190 (WP_011553958.1, 420 aa), MXAN_RS20715 (WP_011554270.1, 418 aa)
  acetoacetyl-CoA + acetyl-CoA + H2O = (3S)-3-hydroxy-3-methylglutaryl-CoA + CoA + H(+)
- HMG1, Hydroxymethylglutaryl-CoA reductase (COG1257; EC 1.1.1.34): MXAN_RS24385 (WP_011554996.1, 442 aa)
  (R)-mevalonate + 2 NADP(+) + CoA = (3S)-3-hydroxy-3-methylglutaryl-CoA + 2 NADPH + 2 H(+)
- ERG12, Mevalonate kinase (COG1577; EC 2.7.1.36): MXAN_RS24370 (WP_011554993.1, 359 aa), MXAN_RS24380 (WP_011554995.1, 310 aa)
  (R)-mevalonate + ATP = (R)-5-phosphomevalonate + ADP + H(+)
- MVD1, Mevalonate pyrophosphate decarboxylase (COG3407; EC 4.1.1.33): MXAN_RS24375 (WP_026114029.1, 328 aa)
  (R)-5-diphosphomevalonate + ATP = isopentenyl diphosphate + ADP + CO2 + phosphate
- Idi, Isopentenyldiphosphate isomerase (COG1443; EC 5.3.3.2): MXAN_RS19080 (WP_011553937.1, 172 aa)
  isopentenyl diphosphate = dimethylallyl diphosphate
- LldD, Isopentenyl-diphosphate delta-isomerase (COG1304; EC 5.3.3.2): MXAN_RS24390 (WP_011554997.1, 352 aa)
  isopentenyl diphosphate = dimethylallyl diphosphate
- IspA, Geranylgeranyl pyrophosphate synthase (COG0142; EC 2.5.1.10): MXAN_RS04290 (WP_011551015.1, 361 aa), MXAN_RS17840 (WP_011553696.1, 332 aa), MXAN_RS22545 (WP_011554636.1, 297 aa)
  isopentenyl diphosphate + (2E)-geranyl diphosphate = (2E,6E)-farnesyl diphosphate + diphosphate
Not found in this genome: GldA (COG0371), ERG8 (COG3890), Dxr (COG0743), IspD (COG1211), IspE (COG1947), IspF (COG0245), IspG (COG0821), IspH (COG0761)
